One subsystem of Gut microbiome atlas model msp_0837, a genome-scale metabolic model of unclassified Erysipelotrichaceae (metagenomic species pangenome msp_0837): 6 reactions.
The model file names no subsystems; reactions are grouped by the subsystem or pathway that their identifiers have in BiGG, VMH, KEGG or MetaCyc, so a group may be only a fragment of its pathway.

- H2O + trans-2-Enoyl-OPC8-CoA => 3-Hydroxy-OPC8-CoA in the cytosol. rxn07679 (EC 4.2.1.17, 4.2.1.74), no gene assigned.
- NADH + H+ + 3-Oxo-OPC8-CoA => NAD + 3-Hydroxy-OPC8-CoA in the cytosol. rxn07680 (EC 1.1.1.35, 1.1.1.211), no gene assigned.
- H2O + trans-2-Enoyl-OPC6-CoA => 3-Hydroxy-OPC6-CoA in the cytosol. rxn07683 (EC 4.2.1.17, 4.2.1.74), no gene assigned.
- NADH + H+ + 3-Oxo-OPC6-CoA => NAD + 3-Hydroxy-OPC6-CoA in the cytosol. rxn07684 (EC 1.1.1.35, 1.1.1.211), no gene assigned.
- H2O + trans-2-Enoyl-OPC4-CoA => 3-Hydroxy-OPC4-CoA in the cytosol. rxn07687 (EC 4.2.1.17, 4.2.1.74), no gene assigned.
- NADH + H+ + 3-Oxo-OPC4-CoA => NAD + 3-Hydroxy-OPC4-CoA in the cytosol. rxn07688 (EC 1.1.1.35, 1.1.1.211), no gene assigned.

Subsystem: alpha-Linolenic acid metabolism